23S rRNA modification in Koleobacter methoxysyntrophicus NRmbB1

Genome GCF_017301615.1 (Clostridia); 6 of 12 orthologous groups present.

- RlmH, 23S rRNA pseudoU1915 N3-methylase RlmH (COG1576; EC 2.1.1.177): H0A61_RS05300 (WP_206708919.1, 159 aa)
  pseudouridine(1915) in 23S rRNA + S-adenosyl-L-methionine = N(3)-methylpseudouridine(1915) in 23S rRNA + S-adenosyl-L-homocysteine + H(+)
- RlmN, 23S rRNA A2503 and tRNA A37 adenine C2-methylase RlmN (COG0820; EC 2.1.1.192): H0A61_RS11010 (WP_206707158.1, 356 aa)
  (1) adenosine(2503) in 23S rRNA + 2 reduced [2Fe-2S]-[ferredoxin] + 2 S-adenosyl-L-methionine = 2-methyladenosine(2503) in 23S rRNA + 5'-deoxyadenosine + L-methionine + 2 oxidized [2Fe-2S]-[ferredoxin] + S-adenosyl-L-homocysteine. (2) adenosine(37) in tRNA + 2 reduced [2Fe-2S]-[ferredoxin] + 2 S-adenosyl-L-methionine = 2-methyladenosine(37) in tRNA + 5'-deoxyadenosine + L-methionine + 2 oxidized [2Fe-2S]-[ferredoxin] + S-adenosyl-L-homocysteine
- RlhA, 23S rRNA C2501 and tRNA U34 5'-hydroxylation protein RlhA/YrrN/YrrO (COG0826): H0A61_RS07725 (WP_206706541.1, 838 aa), H0A61_RS12110 (WP_206707352.1, 409 aa)
- RluA, 23S rRNA- or tRNA-specific pseudouridine synthase RluA (COG0564; EC 5.4.99.28;EC 5.4.99.29): H0A61_RS10920 (WP_206707140.1, 305 aa)
  uridine(32) in tRNA = pseudouridine(32) in tRNA; uridine(746) in 23S rRNA = pseudouridine(746) in 23S rRNA
- MrnC, 23S rRNA maturation mini-RNase III (COG1939; EC 3.1.26.-): H0A61_RS06505 (WP_206709143.1, 159 aa)
- YhaM, 23S rRNA maturation 3'-5' exoribonuclease YhaM (COG3481): H0A61_RS15215 (WP_206707934.1, 316 aa)
Not found in this genome: RlmE (COG0293), RlmF (COG3129), RlmJ (COG2961), RlmK (COG1092), RlmL (COG0116), RlmM (COG2933)
